Organism: Zea mays CML69
Source: MaizeGDB_E2P2_CML69 E2P2 pathway table (computationally predicted pathway/genome database)

Reactions in order:
1. 1-oleoyl-2-oleoyl-phosphatidylcholine + dioxygen + 2 ferrocytochrome b5 + 2 H+ => 1-linoleoyl-2-oleoyl-phosphatidylcholine + 2 H2O + 2 ferricytochrome b5 (EC 1.14.19.22)
   enzyme: acyl-lipid omega-6 desaturase (cytochrome b5), encoded by Zm00020ab304820
2. 1-linoleoyl-2-oleoyl-phosphatidylcholine + dioxygen + 2 ferrocytochrome b5 + 2 H+ => 1-α-linolenoyl-2-oleoyl-phosphatidylcholine + 2 H2O + 2 ferricytochrome b5 (EC 1.14.19.25)
   no enzyme is linked to this step in the database
3. 1-α-linolenoyl-2-oleoyl-phosphatidylcholine + dioxygen + 2 ferrocytochrome b5 + 2 H+ => 1-α-linolenoyl-2-linoleoyl-phosphatidylcholine + 2 H2O + 2 ferricytochrome b5 (EC 1.14.19.22)
   no enzyme is linked to this step in the database
4. 1-oleoyl-2-oleoyl-phosphatidylcholine + dioxygen + 2 ferrocytochrome b5 + 2 H+ => 1-oleoyl-2-linoleoyl-phosphatidylcholine + 2 H2O + 2 ferricytochrome b5 (EC 1.14.19.22)
   no enzyme is linked to this step in the database
5. 1-oleoyl-2-linoleoyl-phosphatidylcholine + dioxygen + 2 ferrocytochrome b5 + 2 H+ => 1-linoleoyl-2-linoleoyl-phosphatidylcholine + 2 H2O + 2 ferricytochrome b5 (EC 1.14.19.22)
   no enzyme is linked to this step in the database
6. 1-linoleoyl-2-linoleoyl-phosphatidylcholine + dioxygen + 2 ferrocytochrome b5 + 2 H+ => 1-α-linolenoyl-2-linoleoyl-phosphatidylcholine + 2 H2O + 2 ferricytochrome b5 (EC 1.14.19.25)
   no enzyme is linked to this step in the database
7. 1-α-linolenoyl-2-linoleoyl-phosphatidylcholine + dioxygen + 2 ferrocytochrome b5 + 2 H+ => 1-α-linolenoyl-2-α-linolenoyl-phosphatidylcholine + 2 H2O + 2 ferricytochrome b5 (EC 1.14.19.25)
   no enzyme is linked to this step in the database
   follows step 3
8. 1-oleoyl-2-linoleoyl-phosphatidylcholine + dioxygen + 2 ferrocytochrome b5 + 2 H+ => 1-oleoyl-2-α-linolenoyl-phosphatidylcholine + 2 H2O + 2 ferricytochrome b5 (EC 1.14.19.25)
   no enzyme is linked to this step in the database
   follows step 4
9. 1-oleoyl-2-α-linolenoyl-phosphatidylcholine + dioxygen + 2 ferrocytochrome b5 + 2 H+ => 1-linoleoyl-2-α-linolenoyl-phosphatidylcholine + 2 H2O + 2 ferricytochrome b5 (EC 1.14.19.22)
   no enzyme is linked to this step in the database
10. 1-linoleoyl-2-oleoyl-phosphatidylcholine + dioxygen + 2 ferrocytochrome b5 + 2 H+ => 1-linoleoyl-2-linoleoyl-phosphatidylcholine + 2 H2O + 2 ferricytochrome b5 (EC 1.14.19.22)
   no enzyme is linked to this step in the database
   follows step 1
11. 1-linoleoyl-2-linoleoyl-phosphatidylcholine + dioxygen + 2 ferrocytochrome b5 + 2 H+ => 1-linoleoyl-2-α-linolenoyl-phosphatidylcholine + 2 H2O + 2 ferricytochrome b5 (EC 1.14.19.25)
   no enzyme is linked to this step in the database
   follows step 5
12. 1-linoleoyl-2-α-linolenoyl-phosphatidylcholine + dioxygen + 2 ferrocytochrome b5 + 2 H+ => 1-α-linolenoyl-2-α-linolenoyl-phosphatidylcholine + 2 H2O + 2 ferricytochrome b5 (EC 1.14.19.25)
   no enzyme is linked to this step in the database
   follows step 9
13. 1-oleoyl-2-palmitoyl-phosphatidylglycerol + dioxygen + 2 reduced ferredoxin [iron-sulfur] cluster + 2 H+ => 1-linoleoyl-2-palmitoyl-phosphatidylglycerol + 2 H2O + 2 oxidized ferredoxin [iron-sulfur] cluster (EC 1.14.19.23)
   no enzyme is linked to this step in the database
14. 1-linoleoyl-2-palmitoyl-phosphatidylglycerol + dioxygen + 2 reduced ferredoxin [iron-sulfur] cluster + 2 H+ => 1-α-linolenoyl-2-palmitoyl-phosphatidylglycerol + 2 H2O + 2 oxidized ferredoxin [iron-sulfur] cluster (EC 1.14.19.35)
   no enzyme is linked to this step in the database
15. 1-α-linolenoyl-2-palmitoyl-phosphatidylglycerol + dioxygen + 2 reduced ferredoxin [iron-sulfur] cluster + 2 H+ => 1-α-linolenoyl-2-(3E)-hexadecenoyl-phosphatidylglycerol + 2 H2O + 2 oxidized ferredoxin [iron-sulfur] cluster (EC 1.14.19.43)
   no enzyme is linked to this step in the database
16. 1-oleoyl-2-palmitoyl-phosphatidylglycerol + dioxygen + 2 reduced ferredoxin [iron-sulfur] cluster + 2 H+ => 1-oleoyl-2-(3E)-hexadecenoyl-phosphatidylglycerol + 2 H2O + 2 oxidized ferredoxin [iron-sulfur] cluster (EC 1.14.19.43)
   enzyme: palmitoyl-[glycerolipid] 3-(E)-desaturase, encoded by Zm00020ab419620, Zm00020ab419650
17. 1-oleoyl-2-(3E)-hexadecenoyl-phosphatidylglycerol + dioxygen + 2 reduced ferredoxin [iron-sulfur] cluster + 2 H+ => 1-linoleoyl-2-(3E)-hexadecenoyl-phosphatidylglycerol + 2 H2O + 2 oxidized ferredoxin [iron-sulfur] cluster (EC 1.14.19.23)
   enzyme: acyl-lipid (n+3)-(Z)-desaturase (ferredoxin), encoded by Zm00020ab041540
18. 1-linoleoyl-2-palmitoyl-phosphatidylglycerol + dioxygen + 2 reduced ferredoxin [iron-sulfur] cluster + 2 H+ => 1-linoleoyl-2-(3E)-hexadecenoyl-phosphatidylglycerol + 2 H2O + 2 oxidized ferredoxin [iron-sulfur] cluster (EC 1.14.19.43)
   no enzyme is linked to this step in the database
   follows step 13
19. 1-linoleoyl-2-(3E)-hexadecenoyl-phosphatidylglycerol + dioxygen + 2 reduced ferredoxin [iron-sulfur] cluster + 2 H+ => 1-α-linolenoyl-2-(3E)-hexadecenoyl-phosphatidylglycerol + 2 H2O + 2 oxidized ferredoxin [iron-sulfur] cluster (EC 1.14.19.35)
   enzyme: sn-2 acyl-lipid omega-3 desaturase (ferredoxin), encoded by Zm00020ab013940, Zm00020ab112640, Zm00020ab402540
   follows step 17
20. 1-palmitoyl-2-oleoyl-phosphatidylcholine + dioxygen + 2 ferrocytochrome b5 + 2 H+ => 1-palmitoyl-2-linoleoyl-phosphatidylcholine + 2 H2O + 2 ferricytochrome b5 (EC 1.14.19.22)
   no enzyme is linked to this step in the database
21. 1-palmitoyl-2-linoleoyl-phosphatidylcholine + dioxygen + 2 ferrocytochrome b5 + 2 H+ => 1-palmitoyl-2-α-linolenoyl-phosphatidylcholine + 2 H2O + 2 ferricytochrome b5 (EC 1.14.19.25)
   no enzyme is linked to this step in the database

Genes (7): Zm00020ab304820, Zm00020ab419620, Zm00020ab419650, Zm00020ab041540, Zm00020ab013940, Zm00020ab112640, Zm00020ab402540

The pathway described above is: phospholipid desaturation

Identifier: PWY-762
Synonyms: fatty acid desaturation; polyunsaturated phospholipid biosynthesis
Pathway class: Phospholipid Biosynthesis
Evidence in the reference record: experimental
References: PMID 10677432

Summary (from the reference record of this pathway):
Fatty acids constitute a major component of plant membranes in the form of glycerolipids, mainly phosphoglycerolipids and glycosylglycerolipids. The majority of them have C16 or C18 carbon chains and are attached to the sn-1 and sn-2 positions of the glycerol backbone. In Arabidopsis, the major fatty acids are C16:0, C16:1, C16:2, C16:3, C18:1, C18:2, and C18:3. Unsaturated fatty acids are significant to membrane functions such as photosynthesis and cold tolerance. C16:3 and C18:3 together make up more than 90% of the fatty acid content of monogalactosyldiacylglycerol (MGDG), a major glycosylglycerolipid of leaf chloroplast membranes. C18:1 is desaturated from C18:0 in the form of stearoyl-ACP (oleate biosynthesis I (plants)) and is subsequently incorporated into glycerolipids. The rest of the unsaturated fatty acids, C16:1, C16:2, C16:3, C18:2 and C18:3, on the other hand, are desaturated from C16:0 or C18:1 after C16:0 and C18:1 are incorporated into glycerolipids. These latter desaturation processes are catalyzed by membrane-bound fatty acid desaturases, and occur in chloroplasts and ER. Fatty acid desaturation is best studied in Arabidopsis using desaturase mutants. The desaturation of phosphatidylglycerol occurs in the chloroplast, and the desaturation of phosphatidylcholine occurs in the ER. Note that desaturation occurs on both sn-1 and sn-2 acyl chains, and that the order of the desaturation steps on one chain versus the other is not known. Here, all the possible steps are presented.
